A KEGG organism pathway
Organism: Xanthomonas dyei (Prokaryotes > Bacteria > other Gammaproteobacteria > Xanthomonas)
The steps and any description are KEGG's general ones. This genome's genes are matched to them by orthology.

## Reactions
* Benzoyl phosphate => Benzoate. Benzoyl phosphate + H2O <=> Benzoate + Orthophosphate (R01421, EC 3.6.1.7). Catalysed by acylphosphatase: NYR95_05375.
* Vanillate => 3,4-Dihydroxybenzoate. Vanillate + Oxygen + NADH + H+ <=> 3,4-Dihydroxybenzoate + NAD+ + H2O + Formaldehyde (R05274, EC 1.14.13.82). Catalysed by vanillate monooxygenase: NYR95_02090; vanillate monooxygenase ferredoxin subunit: NYR95_02080.
* 4-Hydroxybenzaldehyde => 4-Hydroxybenzoate. 4-Hydroxybenzaldehyde + NAD+ + H2O <=> 4-Hydroxybenzoate + NADH + H+ (R01293, EC 1.2.1.28). Catalysed by benzaldehyde dehydrogenase (NAD): NYR95_02040.
* Benzaldehyde => Benzoate. Benzaldehyde + NAD+ + H2O <=> Benzoate + NADH + H+ (R01419, EC 1.2.1.28). Catalysed by benzaldehyde dehydrogenase (NAD): NYR95_02040.
* Benzamide => Benzoate. Benzamide + H2O <=> Benzoate + Ammonia (R05590, EC 3.5.1.4). Catalysed by amidase: NYR95_05695.

This pathway is Aminobenzoate degradation - Xanthomonas dyei.
KEGG pathway xdy00627
Class: Metabolism > Xenobiotics biodegradation and metabolism
